Cell wall organisation > pectin > rhamnogalacturonan I > biosynthesis > rhamnosyltransferase
Lactuca sativa, MapMan bin assignment (PLAZA 5.0)

Identifier: 21.3.2.1.1
Parent bin: Cell wall organisation > pectin > rhamnogalacturonan I > biosynthesis

Genes assigned to this bin (6):
Lsat_1_v5_gn_1_15060, Lsat_1_v5_gn_3_96960, Lsat_1_v5_gn_4_112420, Lsat_1_v5_gn_5_24640, Lsat_1_v5_gn_8_48820, Lsat_1_v5_gn_9_33301
